L-tryptophan biosynthesis in Bacillus salacetis

Class: Amino-acid biosynthesis. Proteins placed by automatic annotation (unreviewed entries).

Sub-pathway: L-tryptophan from chorismate
Step 1 of 5: anthranilate synthase (EC 4.1.3.27). Genes: trpE (D3H55_08420, A0A3A1R043)
  chorismate + L-glutamine = anthranilate + pyruvate + L-glutamate + H(+) [RHEA:21732]
Step 2 of 5: anthranilate phosphoribosyltransferase (EC 2.4.2.18). Genes: trpD (D3H55_08410, A0A3A1R1X4)
  N-(5-phospho-beta-D-ribosyl)anthranilate + diphosphate = 5-phospho-alpha-D-ribose 1-diphosphate + anthranilate [RHEA:11768]
Step 3 of 5: phosphoribosylanthranilate isomerase (EC 5.3.1.24). Genes: trpF (D3H55_08400, A0A3A1R0C7)
  N-(5-phospho-beta-D-ribosyl)anthranilate = 1-(2-carboxyphenylamino)-1-deoxy-D-ribulose 5-phosphate [RHEA:21540]
Step 4 of 5: indole-3-glycerol-phosphate synthase (EC 4.1.1.48). Genes: trpC (D3H55_08405, A0A3A1R048)
  1-(2-carboxyphenylamino)-1-deoxy-D-ribulose 5-phosphate + H(+) = (1S,2R)-1-C-(indol-3-yl)glycerol 3-phosphate + CO2 + H2O [RHEA:23476]
Step 5 of 5: tryptophan synthase (EC 4.2.1.20). Genes: trpB (D3H55_08395, A0A3A1R3T7), trpA (D3H55_08390, A0A3A1R6E3)
  (1S,2R)-1-C-(indol-3-yl)glycerol 3-phosphate + L-serine = D-glyceraldehyde 3-phosphate + L-tryptophan + H2O [RHEA:10532]
